Phenylalanine metabolism - Microbulbifer thermotolerans
KEGG pathway mthd00360
Organism: Microbulbifer thermotolerans (Prokaryotes > Bacteria > other Gammaproteobacteria > Microbulbifer)
Derived from the reference map by orthology, which does not show that the pathway is active here.
Class: Metabolism > Amino acid metabolism

Reactions
- Phenylpyruvate <=> L-Phenylalanine. L-Phenylalanine + 2-Oxoglutarate <=> Phenylpyruvate + L-Glutamate (R00694, EC 2.6.1.1, 2.6.1.9). Catalysed by aspartate aminotransferase: A3224_07140; histidinol-phosphate aminotransferase: A3224_12495.
- Phenylpyruvate => 2-Hydroxyphenylacetate. Phenylpyruvate + Oxygen <=> 2-Hydroxyphenylacetate + CO2 (R01372, EC 1.13.11.27). Catalysed by 4-hydroxyphenylpyruvate dioxygenase: A3224_00690.
- L-Phenylalanine => 2-Phenylacetamide. L-Phenylalanine + Oxygen <=> 2-Phenylacetamide + CO2 (R00698, EC 1.11.1.21). Catalysed by catalase-peroxidase: A3224_01500, A3224_04770.
- L-Phenylalanine => L-Tyrosine. Tetrahydrobiopterin + L-Phenylalanine + Oxygen <=> Dihydrobiopterin + L-Tyrosine + H2O (R01795, EC 1.14.16.1). Catalysed by phenylalanine-4-hydroxylase: phhA (A3224_07465).
